Transport, Inner Membrane in Amantichitinum ursilacus IGB 41 (part 2 of 2)
Subsystem of EMBL GEMs Amantichitinum ursilacus IGB 41, a genome-scale metabolic model of Amantichitinum ursilacus IGB 41. It holds 163 reactions and 113 genes.
The model file names no subsystems; reactions are grouped by the subsystem or pathway that their identifiers have in BiGG, VMH, KEGG or MetaCyc, so a group may be only a fragment of its pathway.

87. Maltopentaose transport via ABC system (periplasm) (MALTPTabcpp)
   ATP [cytosol] + H2O [cytosol] + Maltopentaose [periplasm] => ADP [cytosol] + H+ [cytosol] + Maltopentaose [cytosol] + Phosphate [cytosol]
   Genes: WP_053937610.1 and WP_053938559.1 and WP_053938561.1 and WP_053938883.1

88. Maltotriose transport via ABC system (periplasm) (MALTTRabcpp), EC 3.6.3
   ATP [cytosol] + H2O [cytosol] + Maltotriose [periplasm] => ADP [cytosol] + H+ [cytosol] + Maltotriose [cytosol] + Phosphate [cytosol]
   Genes: WP_053937610.1 and WP_053938559.1 and WP_053938561.1 and WP_053938883.1

89. Maltotetraose transport via ABC system (periplasm) (MALTTTRabcpp), EC 3.6.3
   ATP [cytosol] + H2O [cytosol] + Maltotetraose [periplasm] => ADP [cytosol] + H+ [cytosol] + Maltotetraose [cytosol] + Phosphate [cytosol]
   Genes: WP_053937610.1 and WP_053938559.1 and WP_053938561.1 and WP_053938883.1

90. Methanol reversible transport via diffusion (periplasm) (MEOHtrpp)
   Methanol [periplasm] <=> Methanol [cytosol]
   Genes: none (spontaneous)

91. Manganese (Mn+2) transport in via proton symport (periplasm) (MNt2pp)
   H+ [periplasm] + Mn2+ [periplasm] => H+ [cytosol] + Mn2+ [cytosol]
   Genes: WP_053936032.1

92. Methanesulfonate transport via ABC system (periplasm) (MSO3abcpp)
   ATP [cytosol] + H2O [cytosol] + Methanesulfonate [periplasm] => ADP [cytosol] + H+ [cytosol] + Methanesulfonate [cytosol] + Phosphate [cytosol]
   Genes: (WP_053937314.1 and WP_053937315.1 and WP_053939006.1) or (WP_053938127.1 and WP_053938128.1 and WP_083458997.1) or (WP_053939006.1 and WP_053939676.1 and WP_053939794.1) or (WP_053939673.1 and WP_053939676.1 and WP_053939794.1) or (WP_053939674.1 and WP_053939676.1 and WP_053939794.1)

93. Ammonium transport out via K+ antiport (periplasm) (NH4t4pp)
   Potassium [cytosol] + Ammonium [periplasm] => Ammonium [cytosol] + Potassium [periplasm]
   Genes: WP_083459373.1

94. Oxaloacetate transport via proton symport 2 H  periplasm (OAAt2_2pp)
   2 H+ [periplasm] + Oxaloacetate [periplasm] => 2 H+ [cytosol] + Oxaloacetate [cytosol]
   Genes: WP_053936090.1

95. Orotate transport via proton symport (2 H) (periplasm) (OROTt2_2pp)
   2 H+ [periplasm] + Orotate [periplasm] => 2 H+ [cytosol] + Orotate [cytosol]
   Genes: WP_053936090.1

96. Phosphatidate transport via ABC system (n-C12:0, periplasm) (PA120abcpp)
   ATP [cytosol] + H2O [cytosol] + 1,2-didodecanoyl-sn-glycerol 3-phosphate [cytosol] => ADP [cytosol] + H+ [cytosol] + Phosphate [cytosol] + 1,2-didodecanoyl-sn-glycerol 3-phosphate [periplasm]
   Genes: WP_053939024.1 or WP_083459072.1

97. Phosphatidate transport via ABC system (n-C14:0, periplasm) (PA140abcpp)
   ATP [cytosol] + H2O [cytosol] + 1,2-ditetradecanoyl-sn-glycerol 3-phosphate [cytosol] => ADP [cytosol] + H+ [cytosol] + Phosphate [cytosol] + 1,2-ditetradecanoyl-sn-glycerol 3-phosphate [periplasm]
   Genes: WP_053939024.1 or WP_083459072.1

98. Phosphatidate transport via ABC system (n-C14:1, periplasm) (PA141abcpp)
   ATP [cytosol] + H2O [cytosol] + 1,2-ditetradec-7-enoyl-sn-glycerol 3-phosphate [cytosol] => ADP [cytosol] + H+ [cytosol] + Phosphate [cytosol] + 1,2-ditetradec-7-enoyl-sn-glycerol 3-phosphate [periplasm]
   Genes: WP_053939024.1 or WP_083459072.1

99. Phosphatidate transport via ABC system (n-C16:0, periplasm) (PA160abcpp)
   ATP [cytosol] + H2O [cytosol] + 1,2-dihexadecanoyl-sn-glycerol 3-phosphate [cytosol] => ADP [cytosol] + H+ [cytosol] + Phosphate [cytosol] + 1,2-dihexadecanoyl-sn-glycerol 3-phosphate [periplasm]
   Genes: WP_053939024.1 or WP_083459072.1

100. Phosphatidate transport via ABC system (n-C16:1, periplasm) (PA161abcpp)
   ATP [cytosol] + H2O [cytosol] + 1,2-dihexadec-9-enoyl-sn-glycerol 3-phosphate [cytosol] => ADP [cytosol] + H+ [cytosol] + Phosphate [cytosol] + 1,2-dihexadec-9-enoyl-sn-glycerol 3-phosphate [periplasm]
   Genes: WP_053939024.1 or WP_083459072.1

101. Phosphatidate transport via ABC system (n-C18:0, periplasm) (PA180abcpp)
   ATP [cytosol] + H2O [cytosol] + 1,2-dioctadecanoyl-sn-glycerol 3-phosphate [cytosol] => ADP [cytosol] + H+ [cytosol] + Phosphate [cytosol] + 1,2-dioctadecanoyl-sn-glycerol 3-phosphate [periplasm]
   Genes: WP_053939024.1 or WP_083459072.1

102. Phosphatidate transport via ABC system (n-C18:1, periplasm) (PA181abcpp)
   ATP [cytosol] + H2O [cytosol] + 1,2-dioctadec-11-enoyl-sn-glycerol 3-phosphate [cytosol] => ADP [cytosol] + H+ [cytosol] + Phosphate [cytosol] + 1,2-dioctadec-11-enoyl-sn-glycerol 3-phosphate [periplasm]
   Genes: WP_053939024.1 or WP_083459072.1

103. Phenylacetic acid transport via sodium symport MSF (PACt3)
   Sodium [periplasm] + Phenylacetic acid [periplasm] <=> Sodium [cytosol] + Phenylacetic acid [cytosol]
   Genes: WP_053937298.1

104. Phosphatidylethanolamine transport via ABC system (n-C12:0, periplasm) (PE120abcpp)
   ATP [cytosol] + H2O [cytosol] + Phosphatidylethanolamine (didodecanoyl, n-C12:0) [cytosol] => ADP [cytosol] + H+ [cytosol] + Phosphate [cytosol] + Phosphatidylethanolamine (didodecanoyl, n-C12:0) [periplasm]
   Genes: WP_053939024.1 or WP_083459072.1

105. Phosphatidylethanolamine transport via ABC system (n-C14:0, periplasm) (PE140abcpp)
   ATP [cytosol] + H2O [cytosol] + Phosphatidylethanolamine (ditetradecanoyl, n-C14:0) [cytosol] => ADP [cytosol] + H+ [cytosol] + Phosphate [cytosol] + Phosphatidylethanolamine (ditetradecanoyl, n-C14:0) [periplasm]
   Genes: WP_053939024.1 or WP_083459072.1

106. Phosphatidylethanolamine transport via ABC system (n-C14:1, periplasm) (PE141abcpp)
   ATP [cytosol] + H2O [cytosol] + Phosphatidylethanolamine (ditetradec-7-enoyl, n-C14:1) [cytosol] => ADP [cytosol] + H+ [cytosol] + Phosphate [cytosol] + Phosphatidylethanolamine (ditetradec-7-enoyl, n-C14:1) [periplasm]
   Genes: WP_053939024.1 or WP_083459072.1

107. Phosphatidylethanolamine transport via ABC system (n-C16:0, periplasm) (PE160abcpp)
   ATP [cytosol] + H2O [cytosol] + Phosphatidylethanolamine (dihexadecanoyl, n-C16:0) [cytosol] => ADP [cytosol] + H+ [cytosol] + Phosphate [cytosol] + Phosphatidylethanolamine (dihexadecanoyl, n-C16:0) [periplasm]
   Genes: WP_053939024.1 or WP_083459072.1

108. Phosphatidylethanolamine transport via ABC system (n-C16:1, periplasm) (PE161abcpp)
   ATP [cytosol] + H2O [cytosol] + Phosphatidylethanolamine (dihexadec-9enoyl, n-C16:1) [cytosol] => ADP [cytosol] + H+ [cytosol] + Phosphate [cytosol] + Phosphatidylethanolamine (dihexadec-9enoyl, n-C16:1) [periplasm]
   Genes: WP_053939024.1 or WP_083459072.1

109. Phosphatidylethanolamine transport via ABC system (n-C18:0, periplasm) (PE180abcpp)
   ATP [cytosol] + H2O [cytosol] + Phosphatidylethanolamine (dioctadecanoyl, n-C18:0) [cytosol] => ADP [cytosol] + H+ [cytosol] + Phosphate [cytosol] + Phosphatidylethanolamine (dioctadecanoyl, n-C18:0) [periplasm]
   Genes: WP_053939024.1 or WP_083459072.1

110. Phosphatidylethanolamine transport via ABC system (n-C18:1, periplasm) (PE181abcpp)
   ATP [cytosol] + H2O [cytosol] + Phosphatidylethanolamine (dioctadec-11-enoyl, n-C18:1) [cytosol] => ADP [cytosol] + H+ [cytosol] + Phosphate [cytosol] + Phosphatidylethanolamine (dioctadec-11-enoyl, n-C18:1) [periplasm]
   Genes: WP_053939024.1 or WP_083459072.1

111. Phosphatidylglycerol transport via ABC system (n-C12:0, periplasm) (PG120abcpp)
   ATP [cytosol] + H2O [cytosol] + Phosphatidylglycerol (didodecanoyl, n-C12:0) [cytosol] => ADP [cytosol] + H+ [cytosol] + Phosphate [cytosol] + Phosphatidylglycerol (didodecanoyl, n-C12:0) [periplasm]
   Genes: WP_053939024.1 or WP_083459072.1

112. Phosphatidylglycerol transport via ABC system (n-C14:0, periplasm) (PG140abcpp)
   ATP [cytosol] + H2O [cytosol] + Phosphatidylglycerol (ditetradecanoyl, n-C14:0) [cytosol] => ADP [cytosol] + H+ [cytosol] + Phosphate [cytosol] + Phosphatidylglycerol (ditetradecanoyl, n-C14:0) [periplasm]
   Genes: WP_053939024.1 or WP_083459072.1

113. Phosphatidylglycerol transport via ABC system (n-C14:1, periplasm) (PG141abcpp)
   ATP [cytosol] + H2O [cytosol] + Phosphatidylglycerol (ditetradec-7-enoyl, n-C14:1) [cytosol] => ADP [cytosol] + H+ [cytosol] + Phosphate [cytosol] + Phosphatidylglycerol (ditetradec-7-enoyl, n-C14:1) [periplasm]
   Genes: WP_053939024.1 or WP_083459072.1

114. Phosphatidylglycerol transport via ABC system (n-C16:0, periplasm) (PG160abcpp)
   ATP [cytosol] + H2O [cytosol] + Phosphatidylglycerol (dihexadecanoyl, n-C16:0) [cytosol] => ADP [cytosol] + H+ [cytosol] + Phosphate [cytosol] + Phosphatidylglycerol (dihexadecanoyl, n-C16:0) [periplasm]
   Genes: WP_053939024.1 or WP_083459072.1

115. Phosphatidylglycerol transport via ABC system (n-C16:1, periplasm) (PG161abcpp)
   ATP [cytosol] + H2O [cytosol] + Phosphatidylglycerol (dihexadec-9-enoyl, n-C16:1) [cytosol] => ADP [cytosol] + H+ [cytosol] + Phosphate [cytosol] + Phosphatidylglycerol (dihexadec-9-enoyl, n-C16:1) [periplasm]
   Genes: WP_053939024.1 or WP_083459072.1

116. Phosphatidylglycerol transport via ABC system (n-C18:0, periplasm) (PG180abcpp)
   ATP [cytosol] + H2O [cytosol] + Phosphatidylglycerol (dioctadecanoyl, n-C18:0) [cytosol] => ADP [cytosol] + H+ [cytosol] + Phosphate [cytosol] + Phosphatidylglycerol (dioctadecanoyl, n-C18:0) [periplasm]
   Genes: WP_053939024.1 or WP_083459072.1

117. Phosphatidylglycerol transport via ABC system (n-C18:1, periplasm) (PG181abcpp)
   ATP [cytosol] + H2O [cytosol] + Phosphatidylglycerol (dioctadec-11-enoyl, n-C18:1) [cytosol] => ADP [cytosol] + H+ [cytosol] + Phosphate [cytosol] + Phosphatidylglycerol (dioctadec-11-enoyl, n-C18:1) [periplasm]
   Genes: WP_053939024.1 or WP_083459072.1

118. Phosphatidylglycerophosphate transport via ABC system (n-C12:0, periplasm) (PGP120abcpp)
   ATP [cytosol] + H2O [cytosol] + Phosphatidylglycerophosphate (didodecanoyl, n-C12:0) [cytosol] => ADP [cytosol] + H+ [cytosol] + Phosphate [cytosol] + Phosphatidylglycerophosphate (didodecanoyl, n-C12:0) [periplasm]
   Genes: WP_053939024.1 or WP_083459072.1

119. Phosphatidylglycerophosphate transport via ABC system (n-C14:0, periplasm) (PGP140abcpp)
   ATP [cytosol] + H2O [cytosol] + Phosphatidylglycerophosphate (ditetradecanoyl, n-C14:0) [cytosol] => ADP [cytosol] + H+ [cytosol] + Phosphate [cytosol] + Phosphatidylglycerophosphate (ditetradecanoyl, n-C14:0) [periplasm]
   Genes: WP_053939024.1 or WP_083459072.1

120. Phosphatidylglycerophosphate transport via ABC system (n-C14:1, periplasm) (PGP141abcpp)
   ATP [cytosol] + H2O [cytosol] + Phosphatidylglycerophosphate (ditetradec-7-enoyl, n-C14:1) [cytosol] => ADP [cytosol] + H+ [cytosol] + Phosphate [cytosol] + Phosphatidylglycerophosphate (ditetradec-7-enoyl, n-C14:1) [periplasm]
   Genes: WP_053939024.1 or WP_083459072.1

121. Phosphatidylglycerophosphate transport via ABC system (n-C16:0, periplasm) (PGP160abcpp)
   ATP [cytosol] + H2O [cytosol] + Phosphatidylglycerophosphate (dihexadecanoyl, n-C16:0) [cytosol] => ADP [cytosol] + H+ [cytosol] + Phosphate [cytosol] + Phosphatidylglycerophosphate (dihexadecanoyl, n-C16:0) [periplasm]
   Genes: WP_053939024.1 or WP_083459072.1

122. Phosphatidylglycerophosphate transport via ABC system (n-C16:1, periplasm) (PGP161abcpp)
   ATP [cytosol] + H2O [cytosol] + Phosphatidylglycerophosphate (dihexadec-9-enoyl, n-C16:1) [cytosol] => ADP [cytosol] + H+ [cytosol] + Phosphate [cytosol] + Phosphatidylglycerophosphate (dihexadec-9-enoyl, n-C16:1) [periplasm]
   Genes: WP_053939024.1 or WP_083459072.1

123. Phosphatidylglycerophosphate transport via ABC system (n-C18:0, periplasm) (PGP180abcpp)
   ATP [cytosol] + H2O [cytosol] + Phosphatidylglycerophosphate (dioctadecanoyl, n-C18:0) [cytosol] => ADP [cytosol] + H+ [cytosol] + Phosphate [cytosol] + Phosphatidylglycerophosphate (dioctadecanoyl, n-C18:0) [periplasm]
   Genes: WP_053939024.1 or WP_083459072.1

124. Phosphatidylglycerophosphate transport via ABC system (n-C18:1, periplasm) (PGP181abcpp)
   ATP [cytosol] + H2O [cytosol] + Phosphatidylglycerophosphate (dioctadec-11-enoyl, n-C18:1) [cytosol] => ADP [cytosol] + H+ [cytosol] + Phosphate [cytosol] + Phosphatidylglycerophosphate (dioctadec-11-enoyl, n-C18:1) [periplasm]
   Genes: WP_053939024.1 or WP_083459072.1

125. L-phenylalanine reversible transport via proton symport (periplasm) (PHEt2rpp)
   H+ [periplasm] + L-Phenylalanine [periplasm] <=> H+ [cytosol] + L-Phenylalanine [cytosol]
   Genes: WP_053937108.1

126. L-Prolinylglycine (Pro-Gly) transport via ABC system (periplasm) (PROGLYabcpp)
   ATP [cytosol] + H2O [cytosol] + L-Prolinylglycine [periplasm] => ADP [cytosol] + H+ [cytosol] + Phosphate [cytosol] + L-Prolinylglycine [cytosol]
   Genes: WP_053939657.1 and WP_053939658.1 and WP_053939659.1 and WP_053939660.1 and WP_053939791.1

127. L-proline reversible transport via proton symport (periplasm) (PROt2rpp)
   H+ [periplasm] + L-Proline [periplasm] <=> H+ [cytosol] + L-Proline [cytosol]
   Genes: WP_053936546.1 or WP_053938119.1

128. Putrescine transport via ABC system (periplasm) (PTRCabcpp), EC 3.6.3.31
   ATP [cytosol] + H2O [cytosol] + Putrescine [periplasm] => ADP [cytosol] + H+ [cytosol] + Phosphate [cytosol] + Putrescine [cytosol]
   Genes: WP_053939362.1 or (WP_053936778.1 and WP_053939360.1 and WP_053939362.1 and WP_083458823.1) or (WP_053938617.1 and WP_053938619.1 and WP_053938620.1 and WP_053938628.1) or (WP_053938618.1 and WP_053938619.1 and WP_053938620.1 and WP_053938628.1)

129. Putrescine/ornithine antiporter (periplasm) (PTRCORNt7pp)
   Ornithine [cytosol] + Putrescine [periplasm] <=> Putrescine [cytosol] + Ornithine [periplasm]

130. Arginine/ornithine antiporter (periplasm) (ARGORNt7pp)
   Ornithine [cytosol] + L-Arginine [periplasm] <=> L-Arginine [cytosol] + Ornithine [periplasm]

131. L-arginine transport out via proton antiport (cytoplasm to periplasm) (ARGt3pp)
   L-Arginine [cytosol] + H+ [periplasm] => H+ [cytosol] + L-Arginine [periplasm]
   Genes: WP_053939643.1

132. D-ribose transport via ABC system (periplasm) (RIBabcpp), EC 3.6.3.17
   ATP [cytosol] + H2O [cytosol] + D-Ribose [periplasm] => ADP [cytosol] + H+ [cytosol] + Phosphate [cytosol] + D-Ribose [cytosol]
   Genes: (WP_053936026.1 and WP_053936027.1 and WP_053936028.1) or (WP_053939920.1 and WP_053939921.1 and WP_083459531.1) or (WP_053936025.1 and WP_053936026.1 and WP_053936027.1 and WP_053936028.1) or (WP_053939423.1 and WP_053939590.1 and WP_053939591.1 and WP_053939639.1)

133. Salmochelin S4 transport via ABC system periplasm (SALCHS4abcpp)
   ATP [cytosol] + H2O [cytosol] + Salmochelin-S4 [cytosol] => ADP [cytosol] + H+ [cytosol] + Phosphate [cytosol] + Salmochelin-S4 [periplasm]
   Genes: WP_053938044.1

134. Salicin transport via PEPPyr  periplasm (SALCptspp)
   Phosphoenolpyruvate [cytosol] + Salicin [periplasm] => Pyruvate [cytosol] + Salicin 6-phosphate [cytosol]

135. Sulfite transport via ABC system (periplasm) (SO3abcpp)
   ATP [cytosol] + H2O [cytosol] + Sulfite [periplasm] => ADP [cytosol] + H+ [cytosol] + Phosphate [cytosol] + Sulfite [cytosol]
   Genes: WP_053938332.1 and WP_053939681.1 and WP_053939682.1 and WP_083459472.1

136. Spermidine transport via ABC system (periplasm) (SPMDabcpp), EC 3.6.3.31
   ATP [cytosol] + H2O [cytosol] + Spermidine [periplasm] => ADP [cytosol] + H+ [cytosol] + Phosphate [cytosol] + Spermidine [cytosol]
   Genes: WP_053936778.1 and WP_053939360.1 and WP_053939362.1 and WP_083458823.1

137. Sulfoacetate transport via ABC system (periplasm) (SULFACabcpp)
   ATP [cytosol] + H2O [cytosol] + Sulfoacetate [periplasm] => ADP [cytosol] + H+ [cytosol] + Phosphate [cytosol] + Sulfoacetate [cytosol]
   Genes: (WP_053937314.1 and WP_053937315.1 and WP_053939006.1) or (WP_053939006.1 and WP_053939676.1 and WP_053939794.1) or (WP_053939674.1 and WP_053939676.1 and WP_053939794.1)

138. Taurine transport via ABC system (periplasm) (TAURabcpp), EC 3.6.3.36
   ATP [cytosol] + H2O [cytosol] + Taurine [periplasm] => ADP [cytosol] + H+ [cytosol] + Phosphate [cytosol] + Taurine [cytosol]
   Genes: (WP_053937314.1 and WP_053937315.1 and WP_053939006.1) or (WP_053938127.1 and WP_053938128.1 and WP_083458997.1) or (WP_053938128.1 and WP_053939006.1 and WP_083458997.1) or (WP_053939673.1 and WP_053939676.1 and WP_053939794.1)

139. Thymidine transport in via proton symport (periplasm) (THMDt2pp)
   H+ [periplasm] + Thymidine [periplasm] <=> H+ [cytosol] + Thymidine [cytosol]
   Genes: WP_053937465.1

140. L-tyrosine reversible transport via proton symport (periplasm) (TYRt2rpp)
   H+ [periplasm] + L-Tyrosine [periplasm] <=> H+ [cytosol] + L-Tyrosine [cytosol]
   Genes: WP_053937108.1

141. UHBZ1t LPAREN pp RPAREN (UHBZ1t_pp)
   H+ [periplasm] + 4-Hydroxybenzoate [periplasm] <=> 4-Hydroxybenzoate [cytosol] + H+ [cytosol]
   Genes: WP_083458841.1

142. Urea transport via facilitate diffusion (periplasm) (UREAtpp)
   Urea [periplasm] <=> Urea [cytosol]

143. Uridine transport in via proton symport (periplasm) (URIt2pp)
   H+ [periplasm] + Uridine [periplasm] <=> H+ [cytosol] + Uridine [cytosol]
   Genes: WP_053937465.1

144. L-valine transport via ABC system (periplasm) (VALabcpp)
   ATP [cytosol] + H2O [cytosol] + L-Valine [periplasm] => ADP [cytosol] + H+ [cytosol] + Phosphate [cytosol] + L-Valine [cytosol]
   Genes: WP_053938608.1 and WP_053938641.1 and WP_053938642.1 and WP_053938643.1 and WP_053938661.1

145. Xanthosine transport via proton symport (periplasm) (XTSNt2rpp)
   H+ [periplasm] + Xanthosine [periplasm] <=> H+ [cytosol] + Xanthosine [cytosol]
   Genes: WP_053937465.1

146. D-xylose transport via ABC system (periplasm) (XYLabcpp)
   ATP [cytosol] + H2O [cytosol] + D-Xylose [periplasm] => ADP [cytosol] + H+ [cytosol] + Phosphate [cytosol] + D-Xylose [cytosol]
   Genes: WP_053938432.1 and WP_053938433.1 and WP_083459113.1

147. L-xylulose transport in via proton symport (periplasm) (XYLUt2pp)
   H+ [periplasm] + L-Xylulose [periplasm] => H+ [cytosol] + L-Xylulose [cytosol]

148. L-arabinose transport via ABC system (periplasm) (ARBabcpp), EC 3.6.3.17
   ATP [cytosol] + H2O [cytosol] + L-Arabinose [periplasm] => ADP [cytosol] + L-Arabinose [cytosol] + H+ [cytosol] + Phosphate [cytosol]
   Genes: WP_053937102.1 and WP_053937103.1 and WP_053937104.1

149. L-arabinose transport via proton antiport (periplasm) (ARBt3ipp)
   L-Arabinose [cytosol] + H+ [periplasm] => H+ [cytosol] + L-Arabinose [periplasm]
   Genes: WP_053939579.1

150. D-carnitine outward transport (H+ antiport) (CRNDt2rpp)
   D-Carnitine [periplasm] + H+ [periplasm] <=> D-Carnitine [cytosol] + H+ [cytosol]
   Genes: WP_053936546.1

151. L-carnitine/D-carnitine antiporter (periplasm) (CRNt8pp)
   D-Carnitine [cytosol] + L-Carnitine [periplasm] => L-Carnitine [cytosol] + D-Carnitine [periplasm]

152. D-arabinose transport via ABC system (periplasm) (DARBabcpp)
   ATP [cytosol] + H2O [cytosol] + D Arabinose [periplasm] => ADP [cytosol] + H+ [cytosol] + Phosphate [cytosol] + D Arabinose [cytosol]
   Genes: (WP_053937102.1 and WP_053937103.1 and WP_053937104.1) or (WP_053937102.1 and WP_053937104.1 and WP_083458818.1)

153. D-arabinose transport via proton antiport (periplasm) (DARBt3ipp)
   H+ [periplasm] + D Arabinose [cytosol] => H+ [cytosol] + D Arabinose [periplasm]
   Genes: WP_053939579.1 or WP_053939593.1

154. Indole transport via proton symport, irreversible (periplasm) (INDOLEt2pp)
   H+ [cytosol] + Indole [cytosol] => H+ [periplasm] + Indole [periplasm]
   Genes: WP_053938233.1 or WP_053938250.1 or (WP_053938250.1 and WP_053938251.1) or (WP_053936208.1 and WP_053938250.1 and WP_083458793.1) or (WP_053938250.1 and WP_053938251.1 and WP_083458793.1)

155. Indole transport via proton symport, reversible (periplasm) (INDOLEt2rpp)
   H+ [periplasm] + Indole [periplasm] <=> H+ [cytosol] + Indole [cytosol]

156. L-lysine transport in via proton symport (periplasm) (LYSt2pp)
   H+ [periplasm] + L-Lysine [periplasm] => H+ [cytosol] + L-Lysine [cytosol]
   Genes: WP_053936307.1

157. L-lysine transport out via proton antiport (cytoplasm to periplasm) (LYSt3pp)
   L-Lysine [cytosol] + H+ [periplasm] => H+ [cytosol] + L-Lysine [periplasm]
   Genes: WP_053936289.1 or WP_053939643.1

158. Melibiose transport in via symport (periplasm) (MELIBt2pp)
   H+ [periplasm] + Melibiose [periplasm] => H+ [cytosol] + Melibiose [cytosol]

159. Melibiose transport in via antiport (periplasm) (MELIBt3ipp)
   Melibiose [cytosol] + H+ [periplasm] => H+ [cytosol] + Melibiose [periplasm]
   Genes: WP_053939579.1

160. Succinate transport via proton symport (2 H) (periplasm) (SUCCt2_2pp)
   2 H+ [periplasm] + Succinate [periplasm] => 2 H+ [cytosol] + Succinate [cytosol]
   Genes: WP_053936090.1

161. Succinate transport out via proton antiport (periplasm) (SUCCt3pp)
   Succinate [cytosol] + H+ [periplasm] => H+ [cytosol] + Succinate [periplasm]

162. L-threonine transport via ABC system (periplasm) (THRabcpp)
   ATP [cytosol] + H2O [cytosol] + L-Threonine [periplasm] => ADP [cytosol] + H+ [cytosol] + Phosphate [cytosol] + L-Threonine [cytosol]
   Genes: WP_053938608.1 and WP_053938641.1 and WP_053938642.1 and WP_053938643.1 and WP_053938661.1

163. L-threonine efflux transport via proton antiport (periplasm) (THRt2pp)
   L-Threonine [cytosol] + H+ [periplasm] => H+ [cytosol] + L-Threonine [periplasm]
   Genes: WP_053936273.1